Mureine biosynthesis in Anoxybacillus flavithermus WK1

Genome GCF_000019045.1 (Bacilli); 11 of 11 orthologous groups present.

- MurA, UDP-N-acetylglucosamine enolpyruvyl transferase (COG0766; EC 2.5.1.7): AFLV_RS13985 (WP_041639122.1, 432 aa), AFLV_RS14185 (WP_041639144.1, 428 aa)
  phosphoenolpyruvate + UDP-N-acetyl-alpha-D-glucosamine = UDP-N-acetyl-3-O-(1-carboxyvinyl)-alpha-D-glucosamine + phosphate
- MurB, UDP-N-acetylmuramate dehydrogenase (COG0812; 1.3.1.98): AFLV_RS09555 (WP_012575388.1, 302 aa)
  UDP-N-acetyl-alpha-D-muramate + NADP(+) = UDP-N-acetyl-3-O-(1-carboxyvinyl)-alpha-D-glucosamine + NADPH + H(+)
- MurC, UDP-N-acetylmuramate-alanine ligase (COG0773; EC 6.3.2.8): AFLV_RS02660 (WP_012574158.1, 433 aa)
  UDP-N-acetyl-alpha-D-muramate + L-alanine + ATP = UDP-N-acetyl-alpha-D-muramoyl-L-alanine + ADP + phosphate + H(+)
- MurD, UDP-N-acetylmuramoylalanine-D-glutamate ligase (COG0771; EC 6.3.2.9): AFLV_RS09570 (WP_041638592.1, 444 aa)
  UDP-N-acetyl-alpha-D-muramoyl-L-alanine + D-glutamate + ATP = UDP-N-acetyl-alpha-D-muramoyl-L-alanyl-D-glutamate + ADP + phosphate + H(+)
- MurE, UDP-N-acetylmuramyl tripeptide synthase (COG0769; EC 6.3.2.13): AFLV_RS09580 (WP_012575393.1, 488 aa)
  UDP-N-acetyl-alpha-D-muramoyl-L-alanyl-D-glutamate + meso-2,6-diaminopimelate + ATP = UDP-N-acetyl-alpha-D-muramoyl-L-alanyl-gamma-D-glutamyl-meso-2,6-diaminopimelate + ADP + phosphate + H(+)
- MurF, UDP-N-acetylmuramyl pentapeptide synthase (COG0770; EC 6.3.2.10): AFLV_RS01145 (WP_012573922.1, 458 aa)
  UDP-N-acetyl-alpha-D-muramoyl-L-alanyl-gamma-D-glutamyl-L-lysine + D-alanyl-D-alanine + ATP = UDP-N-acetyl-alpha-D-muramoyl-L-alanyl-gamma-D-glutamyl-L-lysyl-D-alanyl-D-alanine + ADP + phosphate + H(+)
- Rfe, UDP-N-acetylmuramyl pentapeptide phosphotransferase/UDP-N-acetylglucosamine-1-phosphate transferase (COG0472; EC 2.7.8.13): AFLV_RS09575 (WP_012575392.1, 324 aa), AFLV_RS13535 (WP_012576092.1, 350 aa)
  UDP-N-acetyl-alpha-D-muramoyl-L-alanyl-gamma-D-glutamyl-L-lysyl-D-alanyl-D-alanine + di-trans,octa-cis-undecaprenyl phosphate = Mur2Ac(oyl-L-Ala-gamma-D-Glu-L-Lys-D-Ala-D-Ala)-di-trans,octa-cis-undecaprenyl diphosphate + UMP
- MurG, UDP-N-acetylglucosamine:LPS N-acetylglucosamine transferase (COG0707; EC 2.4.1.227): AFLV_RS01120 (WP_012573917.1, 370 aa), AFLV_RS09560 (WP_012575389.1, 363 aa)
  Mur2Ac(oyl-L-Ala-gamma-D-Glu-L-Lys-D-Ala-D-Ala)-di-trans,octa-cis-undecaprenyl diphosphate + UDP-N-acetyl-alpha-D-glucosamine = beta-D-GlcNAc-(1->4)-Mur2Ac(oyl-L-Ala-gamma-D-Glu-L-Lys-D-Ala-D-Ala)-di-trans,octa-cis-undecaprenyl diphosphate + UDP + H(+)
- MurI, Glutamate racemase (COG0796; EC 5.1.1.3): AFLV_RS03330 (WP_041637992.1, 265 aa)
  L-glutamate = D-glutamate
- DdlA, D-alanine-D-alanine ligase (COG1181; EC 6.3.2.4): AFLV_RS01140 (WP_041637651.1, 347 aa)
  2 D-alanine + ATP = D-alanyl-D-alanine + ADP + phosphate + H(+)
- Alr, Alanine racemase (COG0787; EC 5.1.1.1): AFLV_RS01165 (WP_012573926.1, 385 aa)
  L-alanine = D-alanine
